Tyrosine metabolism - Enterococcus saigonensis
KEGG pathway esg00350
Organism: Enterococcus saigonensis (Prokaryotes > Bacteria > Bacilli > Enterococcus)
Genes are placed on KEGG's reference pathway by orthology. The organism may not use every step.
Class: Metabolism > Amino acid metabolism

Reactions:
3,4-Dihydroxyphenylethyleneglycol <=> 3,4-Dihydroxymandelaldehyde. 3,4-Dihydroxyphenylethyleneglycol + NAD+ <=> 3,4-Dihydroxymandelaldehyde + NADH + H+ (R04880, EC 1.1.1.1). Catalysed by acetaldehyde dehydrogenase / alcohol dehydrogenase: aad (EsVE80_20570).

Other genes on the map:
EsVE80_03990: tyrosine decarboxylase [K22330; EC 4.1.1.25]
